Cyanoamino acid metabolism in unclassified Ruminococcaceae (metagenomic species pangenome msp_0095)
Subsystem of Gut microbiome atlas model msp_0095, a genome-scale metabolic model of unclassified Ruminococcaceae (metagenomic species pangenome msp_0095). It holds 5 reactions.
The model file names no subsystems; reactions are grouped by the subsystem or pathway that their identifiers have in BiGG, VMH, KEGG or MetaCyc, so a group may be only a fragment of its pathway.

- NH3 + L-Glutamate -> 2 H2O + H+ + 4-Amino-4-cyanobutanoic acid in the cytosol. gamma-Amino-gamma-cyanobutanoate aminohydrolase (EC 3.5.5.1), no gene assigned.
- H2O + (R)-Amygdalin -> D-Glucose + (R)-Prunasin in the cytosol. amygdalin beta-glucosidase (EC 3.2.1.117), no gene assigned.
- H2O + (R)-Prunasin -> D-Glucose + Mandelonitrile in the cytosol. (R)-Prunasin beta-D-glucohydrolase (EC 3.2.1.118), no gene assigned.
- NH3 + Alanine -> 2 H2O + H+ + alpha-Aminopropiononitrile in the cytosol. alpha-Aminopropiononitrile aminohydrolase (EC 3.5.5.1), no gene assigned.
- NH3 + L-Alanine -> 2 H2O + H+ + alpha-Aminopropiononitrile in the cytosol. nitrilase (EC 3.5.5.1), no gene assigned.